Protoporphyrin-IX biosynthesis in Enterococcus sulfureus ATCC 49903

Class: Porphyrin-containing compound metabolism. Proteins placed by automatic annotation (unreviewed entries).

Sub-pathway: coproporphyrinogen-III from 5-aminolevulinate
Step 4 of 4: uroporphyrinogen decarboxylase (EC 4.1.1.37). Genes: hemE (I573_01525, S0P0V8)
  uroporphyrinogen III + 4 H(+) = coproporphyrinogen III + 4 CO2 [RHEA:19865]
